Lipoprotein biosynthesis (N-acyl transfer) in Amnibacterium kyonggiense

Class: Protein modification. Proteins placed by automatic annotation (unreviewed entries).

Member: apolipoprotein N-acyltransferase (EC 2.3.1.269). Genes: lnt (CLV52_2010, A0A4R7FKZ7)
  N-terminal S-1,2-diacyl-sn-glyceryl-L-cysteinyl-[lipoprotein] + a glycerophospholipid = N-acyl-S-1,2-diacyl-sn-glyceryl-L-cysteinyl-[lipoprotein] + a 2-acyl-sn-glycero-3-phospholipid + H(+) [RHEA:48228]
